One subsystem of EMBL GEMs Oligotropha carboxidovorans OM5, a genome-scale metabolic model of Oligotropha carboxidovorans OM5: 4 reactions and 2 genes.
The model file names no subsystems; reactions are grouped by the subsystem or pathway that their identifiers have in BiGG, VMH, KEGG or MetaCyc, so a group may be only a fragment of its pathway.

1. Catechol 2 3 dioxygenase, EC 1.13.11.2
   O2 + Catechol → 2-Hydroxymuconate semialdehyde  (cytosol)

2. 2 Hydroxymuconate semialdehyde, EC 1.2.1.85
   H2O + NAD+ + 2-Hydroxymuconate semialdehyde → 3 H+ + NADH + 2-Hydroxymuconate  (cytosol)
   Genes: WP_012562158.1

3. 4 oxalocrotonate tautomerase, EC 5.3.2.6
   2-Hydroxymuconate ⇌ 4-oxalocrotonate  (cytosol)

4. 4 oxalocrotonate decarboxylase
   H+ + 4-oxalocrotonate → CO2 + 2-Oxopent-4-enoate  (cytosol)
   Genes: WP_012562228.1

Genes: WP_012562228.1, WP_012562158.1

Subsystem: Aromatic Compounds Degradation, Toluene Pathway